Organism: Oryza nivara

Inferred computationally, by protein orthology, from the curated rice pathway; names of forms and residue numbers follow that pathway's proteins.

Steps, following the curated links (steps without a link are placed after those that make their inputs):

Reaction 1: O2+L-aspartate->H2O2+iminoaspartate
Inputs: L-Asp [cytosol] + O2 [cytosol]
Outputs: iminoaspartate [cytoplasm] + H2O2 [cytosol]
Catalyst: ONIVA02G02660 [cytosol], oxidoreductase activity, acting on the CH-NH2 group of donors, oxygen as acceptor (EC 1.4.3)
Where:
  L-Asp = L-aspartate(1-)
  iminoaspartate = iminoaspartic acid
Next: step 2

Reaction 2: iminoaspartate+dihydroxy-acetone-phosphate->quinolinate+H2O+phosphate
Inputs: iminoaspartate [cytoplasm] + DHAP [cytosol]
Outputs: 2 H2O [cytosol] + Pi [cytosol] + QUIN [cytosol]
Catalyst: ONIVA12G08880 [cytosol], quinolinate synthetase A activity
Where:
  DHAP = glycerone phosphate(2-)
  QUIN = quinolinate(2-)
Next: step 3

Reaction 3: Nicotinate-nucleotide pyrophosphorylase (carboxylating)
Inputs: PRPP + QUIN
Outputs: CO2 + PPi + NAMN
Takes place in: cytosol
Catalyst: ONIVA09G20180, nicotinate-nucleotide diphosphorylase (carboxylating) activity (EC 2.4.2.19)
Where:
  PRPP = 5-O-phosphonato-alpha-D-ribofuranosyl diphosphate(5-)
  NAMN = nicotinate D-ribonucleotide(2-)

Reaction 4: NAD(+) synthetase (glutamine-hydrolysing)
Inputs: ATP + H2O + L-Gln + NAAD
Outputs: AMP + L-Glu + NAD+ + PPi
Takes place in: cytosol
Catalyst: ONIVA07G02940, NAD+ synthase (glutamine-hydrolyzing) activity (EC 6.3.5.1)
Where:
  L-Gln = L-glutamine zwitterion
  NAAD = deamido-NAD(2-)
  L-Glu = L-glutamate(1-)

Members (4): ONIVA02G02660, ONIVA07G02940, ONIVA09G20180, ONIVA12G08880

These steps make up the pathway: NAD biosynthesis I (from aspartate)
Plant Reactome R-ONI-1119384

Part of: Cofactor biosyntheses